# Inositol phosphate metabolism - Thermocoleostomius sinensis
KEGG pathway tsin00562
Organism: Thermocoleostomius sinensis (Prokaryotes > Bacteria > Cyanobacteriota > Thermocoleostomius)
Genes are placed on KEGG's reference pathway by orthology. The organism may not use every step.
Class: Metabolism > Carbohydrate metabolism

Reactions
1D-myo-Inositol 3-phosphate => myo-Inositol. 1D-myo-Inositol 3-phosphate + H2O <=> myo-Inositol + Orthophosphate (R01187, EC 3.1.3.25). Catalysed by myo-inositol-1(or 4)-monophosphatase: OXH18_02005, OXH18_21205.
Inositol 1-phosphate => myo-Inositol. Inositol 1-phosphate + H2O <=> myo-Inositol + Orthophosphate (R01185, EC 3.1.3.25). Catalysed by myo-inositol-1(or 4)-monophosphatase: OXH18_02005, OXH18_21205.
3-Oxopropanoate => Acetyl-CoA. 3-Oxopropanoate + CoA + NAD+ <=> Acetyl-CoA + CO2 + NADH + H+ (R00705, EC 1.2.1.18, 1.2.1.27). Catalysed by malonate-semialdehyde dehydrogenase (acetylating) / methylmalonate-semialdehyde dehydrogenase: OXH18_09070.
3-Oxopropanoate => Acetyl-CoA. 3-Oxopropanoate + CoA + NADP+ <=> Acetyl-CoA + CO2 + NADPH + H+ (R00706, EC 1.2.1.18). Catalysed by malonate-semialdehyde dehydrogenase (acetylating) / methylmalonate-semialdehyde dehydrogenase: OXH18_09070.
Glycerone phosphate => D-Glyceraldehyde 3-phosphate. D-Glyceraldehyde 3-phosphate <=> Glycerone phosphate (R01015, EC 5.3.1.1). Catalysed by triosephosphate isomerase (TIM): tpiA (OXH18_06475).
myo-Inositol 4-phosphate => myo-Inositol. myo-Inositol 4-phosphate + H2O <=> myo-Inositol + Orthophosphate (R01186, EC 3.1.3.25). Catalysed by myo-inositol-1(or 4)-monophosphatase: OXH18_02005, OXH18_21205.
